Sphingolipid metabolism in Paecilomyces variotii No. 5

Class: Lipid metabolism. Proteins placed by automatic annotation (unreviewed entries).

Member: sphingolipid 4-desaturase (EC 1.14.19.17). Genes: PVAR5_4185 (V5G0L3)
  an N-acylsphinganine + 2 Fe(II)-[cytochrome b5] + O2 + 2 H(+) = an N-acylsphing-4-enine + 2 Fe(III)-[cytochrome b5] + 2 H2O [RHEA:46544]
Other members. Genes: PVAR5_7491 (V5I4V0)
